A KEGG organism pathway
Organism: Oryzomicrobium terrae (Prokaryotes > Bacteria > Betaproteobacteria > Oryzomicrobium)
The steps and any description are KEGG's general ones. This genome's genes are matched to them by orthology.
Only part of this genome's gene assignments is listed here.

[Genes]
  rpoA (OTERR_27210): DNA-directed RNA polymerase subunit alpha [K03040; EC 2.7.7.6]
  rpoB (OTERR_27540): DNA-directed RNA polymerase subunit beta [K03043; EC 2.7.7.6]
  rpoC (OTERR_27530): DNA-directed RNA polymerase subunit beta prime [K03046; EC 2.7.7.6]
  rpoZ (OTERR_02440): DNA-directed RNA polymerase omega chain [K03060; EC 2.7.7.6]

The pathway described above: RNA polymerase - Oryzomicrobium terrae
KEGG pathway otr03020
Class: Genetic Information Processing > Transcription
